MapMan bin: Amino acid metabolism > biosynthesis > aspartate family > aspartate-derived amino acids > methionine > S-methylmethionine cycle > homocysteine S-methyltransferase
Species: Physcomitrium patens
Database: MapMan bin assignment (PLAZA 5.0)
Identifier: 4.1.2.2.6.3.1
Parent bin: Amino acid metabolism > biosynthesis > aspartate family > aspartate-derived amino acids > methionine > S-methylmethionine cycle

Genes assigned to this bin (4):
LOC112275479, Pp3s169_110, LOC112285349, LOC112276750
